Secondary metabolism

Organism: Phaseolus vulgaris
Source: Plant Reactome R-PVU-2744344; GO: secondary metabolite biosynthetic process (GO:0044550)

Inferred computationally, by protein orthology, from the curated rice pathway; names of forms and residue numbers follow that pathway's proteins.

Parent pathway: Metabolism and regulation
Child pathways:
- 13-LOX and 13-HPL pathway
- Anthocyanin biosynthesis (delphinidin 3-O-glucoside)
- Anthocyanin biosynthesis (pelargonidin 3-O-glucoside, cyanidin 3-O-glucoside)
- Carotenoid biosynthesis
- Coumarin biosynthesis (via 2-coumarate)
- Divinyl ether biosynthesis II (13-LOX)
- Ent-kaurene biosynthesis
- Flavonoid biosynthesis
- Galactosylcyclitol biosynthesis
- Geranylgeranyldiphosphate biosynthesis II (plastidic)
- Hydroxycinnamic acid serotonin amides biosynthesis
- Kievitone biosynthesis
- Lactucaxanthin biosynthesis
- Leucodelphinidin biosynthesis
- Leucopelargonidin and leucocyanidin biosynthesis
- Linear furanocoumarin biosynthesis
- Lycopene catabolism
- Maackiain biosynthesis
- Medicarpin biosynthesis
- Mevalonate pathway
- Momilactone biosynthesis
- Monoterpene biosynthesis
- Myo-inositol biosynthesis
- Oleoresin monoterpene volatiles biosynthesis
- Oleoresin sesquiterpene volatiles biosynthesis
- Oryzalexin A-F biosynthesis
- Oryzalexin S biosynthesis
- Oryzalide A biosynthesis
- Phaseic acid biosynthesis
- Phenylpropanoid biosynthesis, initial reactions
- Phenylpropanoid biosynthesis
- Phytic acid biosynthesis
- Phytocassane biosynthesis
- Phytyl-PP biosynthesis
- Pinobanksin biosynthesis
- Polyisoprenoid biosynthesis
- Resveratrol biosynthesis
- Salicylate biosynthesis
- Secologanin and strictosidine biosynthesis
- Sterol biosynthesis
- Suberin biosynthesis
- Tricin biosynthesis
- UDP-N-acetylgalactosamine biosynthesis
- Wighteone and luteone biosynthesis

Participating genes (sub-pathways included) (119): AAS, ACAT2, C4H, CCD1, CPT1, CYP98A3, DRT101, DWF5, ERA1, F3H, FAH1, FK, FTA, GA2, GNA1, HMG1, HYD1, ITPK4, LAP3, LDOX, LOC137806464, LOC137806654, LOC137806827, LOC137807343, LOC137807344, LOC137807767, LOC137807873, LOC137807989, LOC137808091, LOC137808300, LOC137808437, LOC137808526, LOC137808545, LOC137808607, LOC137808635, LOC137808669, LOC137810121, LOC137810253, LOC137810255, LOC137811056, LOC137811095, LOC137811141, LOC137811381, LOC137811386, LOC137811589, LOC137812044, LOC137812183, LOC137812382, LOC137812426, LOC137813308, LOC137813593, LOC137814221, LOC137814459, LOC137815151, LOC137816035, LOC137816906, LOC137818029, LOC137818077, LOC137818289, LOC137818333, LOC137819152, LOC137820046, LOC137820422, LOC137820599, LOC137822714, LOC137822954, LOC137823724, LOC137824084, LOC137826557, LOC137826583, LOC137826654, LOC137827691, LOC137828424, LOC137828483, LOC137828852, LOC137828859, LOC137829599, LOC137830678, LOC137830705, LOC137830730, LOC137831192, LOC137832051, LOC137832113, LOC137832407, LOC137832581, LOC137836078, LOC137836109, LOC137836171, LOC137836525, LOC137837695, LOC137837799, LOC137837955, LOX3, LYC, MK, PHAVU_001G1777001g, PHAVU_001G200100g, PHAVU_002G032900g, PHAVU_002G033000g, PHAVU_002G139700g, PHAVU_003G0518001g, PHAVU_003G1855001g, PHAVU_003G259100g, PHAVU_006G1424001g, PHAVU_006G1566001g, PHAVU_006G1942001g, PHAVU_007G2265001g, PHAVU_008G289500g, PHAVU_009G192400g, PHAVU_009G192700g, PHAVU_011G011900g, PHAVU_011G044600g, PPT1, PSY, SMT1, SPS1, SSL2, VTC4, ZDS